Organism: Glycine max
Source: MapMan bin assignment (PLAZA 5.0)

Genes assigned to this bin (5):
LOC100305851, LOC100818793, LOC100801006, LOC100779019, LOC100797771

MapMan bin: Vesicle trafficking > endocytic trafficking > ESCRT-mediated sorting > ESCRT-I complex > component VPS37
Identifier: 22.4.1.1.3
Parent bin: Vesicle trafficking > endocytic trafficking > ESCRT-mediated sorting > ESCRT-I complex
